N(7)-methylguanine-tRNA biosynthesis in Spirochaeta isovalerica

Class: tRNA modification. Proteins placed by automatic annotation (unreviewed entries).

Member: tRNA (guanine(46)-N(7))-methyltransferase (EC 2.1.1.33). Genes: trmB (HNR50_000822, A0A841R893)
  guanosine(46) in tRNA + S-adenosyl-L-methionine = N(7)-methylguanosine(46) in tRNA + S-adenosyl-L-homocysteine [RHEA:42708]
